A KEGG organism pathway
Organism: Brucella melitensis bv. 1 16M (Prokaryotes > Bacteria > Alphaproteobacteria > Brucella)
Projected from a reference pathway through KEGG orthologs, so not all of it need apply to this organism.

## Reaction sequence 1
Step 1: L-Serine <=> O-Acetyl-L-serine. L-Serine + Acetyl-CoA <=> O-Acetyl-L-serine + CoA (R00586, EC 2.3.1.30). Catalysed by serine O-acetyltransferase: cysE (DK63_692).
Step 2: O-Acetyl-L-serine + Hydrogen sulfide => L-Cysteine. O-Acetyl-L-serine + Hydrogen sulfide <=> L-Cysteine + Acetate (R00897, EC 2.5.1.47). Catalysed by cysteine synthase: DK63_489, cysK (DK63_1333).

## Reaction sequence 2 (genes listed for only part of it)
Step 1: L-Aspartate => 4-Phospho-L-aspartate. ATP + L-Aspartate <=> ADP + 4-Phospho-L-aspartate (R00480, EC 2.7.2.4). Catalysed by aspartate kinase: DK63_1247.
Step 2: 4-Phospho-L-aspartate => L-Aspartate 4-semialdehyde. L-Aspartate 4-semialdehyde + Orthophosphate + NADP+ <=> 4-Phospho-L-aspartate + NADPH + H+ (R02291, EC 1.2.1.11). Catalysed by aspartate-semialdehyde dehydrogenase: asd (DK63_2830).
Step 3: L-Aspartate 4-semialdehyde <=> L-Homoserine. L-Homoserine + NAD+ <=> L-Aspartate 4-semialdehyde + NADH + H+ (R01773, EC 1.1.1.3). Catalysed by homoserine dehydrogenase: DK63_701. Alternatively: L-Homoserine + NADP+ <=> L-Aspartate 4-semialdehyde + NADPH + H+ (R01775, EC 1.1.1.3). Catalysed by homoserine dehydrogenase: DK63_701.
Step 4: L-Homoserine <=> O-Succinyl-L-homoserine. Succinyl-CoA + L-Homoserine <=> CoA + O-Succinyl-L-homoserine (R01777, EC 2.3.1.46). Catalysed by homoserine O-succinyltransferase/O-acetyltransferase: metA (DK63_2466).
Step 5: O-Succinyl-L-homoserine => L-Cystathionine. Reaction R03260. No gene is listed for this step.
Step 6: From the product of step 3: L-Homoserine => O-Phospho-L-homoserine. Reaction R01771. No gene is listed for this step.
Step 7: O-Phospho-L-homoserine => L-Cystathionine. Reaction R13363. No gene is listed for this step.
Step 8: L-Cystathionine => L-Homocysteine. L-Cystathionine + H2O <=> L-Homocysteine + Ammonia + Pyruvate (R01286, EC 4.4.1.13). Catalysed by cysteine-S-conjugate beta-lyase: metC (DK63_196).
Step 9: L-Homocysteine => L-Methionine. 5-Methyltetrahydrofolate + L-Homocysteine <=> Tetrahydrofolate + L-Methionine (R00946, EC 2.1.1.13). Catalysed by 5-methyltetrahydrofolate--homocysteine methyltransferase: metH (DK63_1726).

## Reaction sequence 3 (genes listed for only part of it)
Step 1: L-Methionine => S-Adenosyl-L-methionine. Orthophosphate + Diphosphate + S-Adenosyl-L-methionine <=> ATP + L-Methionine + H2O (R00177, EC 2.5.1.6). Catalysed by S-adenosylmethionine synthetase: metK (DK63_1520).
Step 2: S-Adenosyl-L-methionine => S-Adenosyl-L-homocysteine. Reaction R04858. No gene is listed for this step.
Step 3: S-Adenosyl-L-homocysteine => L-Homocysteine. S-Adenosyl-L-homocysteine + H2O <=> Adenosine + L-Homocysteine (R00192, EC 3.13.2.1). Catalysed by adenosylhomocysteinase: ahcY (DK63_1463).
Step 4: L-Serine + L-Homocysteine => L-Cystathionine. Reaction R01290. No gene is listed for this step.

## Further reactions
- 5'-Methylthioadenosine => 5-Methylthio-D-ribose. 5'-Methylthioadenosine + H2O <=> Adenine + 5-Methylthio-D-ribose (R01401, EC 3.2.2.9). Catalysed by adenosylhomocysteine nucleosidase: DK63_2361.
- 5'-Methylthioadenosine => S-Methyl-5-thio-D-ribose 1-phosphate. 5'-Methylthioadenosine + Orthophosphate <=> Adenine + S-Methyl-5-thio-D-ribose 1-phosphate (R01402, EC 2.4.2.28). Catalysed by purine-nucleoside/S-methyl-5'-thioadenosine phosphorylase / adenosine deaminase: DK63_936.
- S-Adenosyl-L-homocysteine => S-Ribosyl-L-homocysteine. S-Adenosyl-L-homocysteine + H2O <=> S-Ribosyl-L-homocysteine + Adenine (R00194, EC 3.2.2.9). Catalysed by adenosylhomocysteine nucleosidase: DK63_2361.
- L-Methionine => Methanethiol. L-Methionine + H2O <=> Methanethiol + Ammonia + 2-Oxobutanoate (R00654, EC 4.4.1.11). Catalysed by methionine-gamma-lyase: DK63_1331.
- Methanethiol => L-Methionine. O-Acetyl-L-homoserine + Methanethiol <=> L-Methionine + Acetate (R00651, EC 2.5.1.49). Catalysed by O-acetylhomoserine (thiol)-lyase: DK63_245.
- L-Homoserine => O-Acetyl-L-homoserine. Acetyl-CoA + L-Homoserine <=> CoA + O-Acetyl-L-homoserine (R01776, EC 2.3.1.31). Catalysed by homoserine O-succinyltransferase/O-acetyltransferase: metA.
- O-Acetyl-L-homoserine => L-Homocysteine. O-Acetyl-L-homoserine + Hydrogen sulfide <=> L-Homocysteine + Acetate (R01287, EC 2.5.1.49). Catalysed by O-acetylhomoserine (thiol)-lyase: DK63_245.
- O-Acetyl-L-homoserine => L-Homocysteine. O-Acetyl-L-homoserine + Thiosulfate + Thioredoxin + H+ <=> L-Homocysteine + Sulfite + Thioredoxin disulfide + Acetate (R02026). Catalysed by O-acetylhomoserine (thiol)-lyase: DK63_245.
- (S)-2-Aminobutanoate => gamma-L-Glutamyl-L-2-aminobutyrate. ATP + L-Glutamate + (S)-2-Aminobutanoate <=> ADP + Orthophosphate + gamma-L-Glutamyl-L-2-aminobutyrate (R10993, EC 6.3.2.2). Catalysed by glutamate---cysteine ligase: DK63_2716.
- gamma-L-Glutamyl-L-2-aminobutyrate => Ophthalmate. ATP + gamma-L-Glutamyl-L-2-aminobutyrate + Glycine <=> ADP + Orthophosphate + Ophthalmate (R10994, EC 6.3.2.3). Catalysed by glutathione synthase: gshB (DK63_1495).
- O-Succinyl-L-homoserine => L-Homocysteine. O-Succinyl-L-homoserine + Hydrogen sulfide <=> L-Homocysteine + Succinate (R01288, EC 2.5.1.-). Catalysed by O-succinylhomoserine sulfhydrylase: metZ (DK63_1874).
- L-Cysteine <=> Pyruvate. L-Cysteine + H2O <=> Hydrogen sulfide + Pyruvate + Ammonia (R00782, EC 4.4.1.13). Catalysed by cysteine-S-conjugate beta-lyase: metC.
- 3-Sulfino-L-alanine => 3-Sulfinylpyruvate. 3-Sulfino-L-alanine + 2-Oxoglutarate <=> 3-Sulfinylpyruvate + L-Glutamate (R02619, EC 2.6.1.1). Catalysed by aspartate aminotransferase: DK63_907.
- Mercaptopyruvate => Pyruvate. Mercaptopyruvate + Thioredoxin <=> Hydrogen sulfide + Pyruvate + Thioredoxin disulfide (R03105, EC 2.8.1.2). Catalysed by thiosulfate/3-mercaptopyruvate sulfurtransferase: DK63_491.
- L-Cysteine <=> Mercaptopyruvate. L-Cysteine + 2-Oxoglutarate <=> Mercaptopyruvate + Glutamate (R00896, EC 2.6.1.1). Catalysed by aspartate aminotransferase: DK63_907.
- L-Cysteate <=> 3-Sulfopyruvate. L-Cysteate + 2-Oxoglutarate <=> 3-Sulfopyruvate + L-Glutamate (R02433, EC 2.6.1.1). Catalysed by aspartate aminotransferase: DK63_907.
- L-Cystine => Thiocysteine. L-Cystine + H2O <=> Pyruvate + Ammonia + Thiocysteine (R02408, EC 4.4.1.13). Catalysed by cysteine-S-conjugate beta-lyase: metC.
- L-Serine => Dehydroalanine. L-Serine <=> Dehydroalanine + H2O (R00590, EC 4.3.1.17). Catalysed by L-serine dehydratase: DK63_609.
- O-Phospho-L-serine <=> 3-Phosphonooxypyruvate. O-Phospho-L-serine + 2-Oxoglutarate <=> 3-Phosphonooxypyruvate + L-Glutamate (R04173, EC 2.6.1.52). Catalysed by phosphoserine aminotransferase: DK63_1086.
- 3-Phosphonooxypyruvate <=> 3-Phospho-D-glycerate. 3-Phospho-D-glycerate + NAD+ <=> 3-Phosphonooxypyruvate + NADH + H+ (R01513, EC 1.1.1.95). Catalysed by D-3-phosphoglycerate dehydrogenase / 2-oxoglutarate reductase: serA (DK63_1085), DK63_2435.
- O-Phospho-L-serine => L-Cysteine. O-Phospho-L-serine + Hydrogen sulfide <=> L-Cysteine + Orthophosphate (R07274, EC 2.5.1.47). Catalysed by cysteine synthase: DK63_489, cysK.
- (2R)-3-Sulfolactate <=> 3-Sulfopyruvate. (2R)-3-Sulfolactate + NAD+ <=> 3-Sulfopyruvate + NADH + H+ (R07136, EC 1.1.1.37). Catalysed by malate dehydrogenase: mdh (DK63_1298).

Name of this pathway: Cysteine and methionine metabolism - Brucella melitensis bv. 1 16M
KEGG pathway bmel00270
Class: Metabolism > Amino acid metabolism

Cysteine and methionine are sulfur-containing amino acids. Cysteine is synthesized from serine through different pathways in different organism groups. In bacteria and plants, cysteine is converted from serine (via acetylserine) by transfer of hydrogen sulfide. In animals, methionine-derived homocysteine is used as sulfur source and its condensation product with serine (cystathionine) is converted to cysteine. Cysteine is metabolized to pyruvate in multiple routes. Methionine is an essential amino acid, which animals cannot synthesize. In bacteria and plants, methionine is synthesized from aspartate. S-Adenosylmethionine (SAM), synthesized from methionine and ATP, is a methyl group donor in many important transfer reactions including DNA methylation for regulation of gene expression. SAM may also be used to regenerate methionine in the methionine salvage pathway.

## Modules complete in this genome
- Cysteine biosynthesis, serine => cysteine (M00021)
